L-ascorbate biosynthesis via UDP-alpha-D-glucuronate pathway in Podilymbus podiceps

Class: Cofactor biosynthesis. Proteins placed by automatic annotation (unreviewed entries).

Sub-pathway: L-ascorbate from UDP-alpha-D-glucuronate
Step 4 of 4: L-gulonolactone oxidase (EC 1.1.3.8). Genes: Gulo (PODPOD_R04095, A0A7L0THN1)
  L-gulono-1,4-lactone + O2 = L-ascorbate + H2O2 + H(+) [RHEA:32363]
